A KEGG organism pathway
Organism: Candidatus Thioglobus sp. NP1 (Prokaryotes > Bacteria > other Gammaproteobacteria > Thioglobus)
Projected from a reference pathway through KEGG orthologs, so not all of it need apply to this organism.

## Reaction sequence 1
1. D-Galactonate => 2-Dehydro-3-deoxy-D-galactonate. D-Galactonate <=> 2-Dehydro-3-deoxy-D-galactonate + H2O (R03033, EC 4.2.1.6). Catalysed by galactonate dehydratase: CRN91_06165.
2. 2-Dehydro-3-deoxy-D-galactonate => 2-Dehydro-3-deoxy-6-phospho-D-galactonate. ATP + 2-Dehydro-3-deoxy-D-galactonate <=> ADP + 2-Dehydro-3-deoxy-6-phospho-D-galactonate (R03387, EC 2.7.1.58). Catalysed by 2-dehydro-3-deoxygalactonokinase: CRN91_05310.
3. 2-Dehydro-3-deoxy-6-phospho-D-galactonate => D-Glyceraldehyde 3-phosphate. 2-Dehydro-3-deoxy-6-phospho-D-galactonate <=> Pyruvate + D-Glyceraldehyde 3-phosphate (R01064, EC 4.1.2.21). Catalysed by 2-dehydro-3-deoxyphosphogalactonate aldolase: CRN91_05315.
4. D-Glyceraldehyde 3-phosphate => 3-Phospho-D-glyceroyl phosphate. D-Glyceraldehyde 3-phosphate + Orthophosphate + NAD+ <=> 3-Phospho-D-glyceroyl phosphate + NADH + H+ (R01061, EC 1.2.1.12). Catalysed by glyceraldehyde 3-phosphate dehydrogenase (phosphorylating): gap (CRN91_02105).
5. 3-Phospho-D-glyceroyl phosphate => 3-Phospho-D-glycerate. ATP + 3-Phospho-D-glycerate <=> ADP + 3-Phospho-D-glyceroyl phosphate (R01512, EC 2.7.2.3). Catalysed by phosphoglycerate kinase: pgk (CRN91_02110).

## Further reactions
- UDP-alpha-D-galactose <=> UDP-glucose. UDP-glucose <=> UDP-alpha-D-galactose (R00291, EC 5.1.3.2). Catalysed by UDP-glucose 4-epimerase: CRN91_03350, CRN91_03320.
- D-Tagatose 6-phosphate <=> D-Tagatose 1,6-bisphosphate. D-Tagatose 6-phosphate + ATP <=> D-Tagatose 1,6-bisphosphate + ADP (R03236, EC 2.7.1.11). Catalysed by ATP-dependent phosphofructokinase / diphosphate-dependent phosphofructokinase: CRN91_00725.
- D-Tagatose 1,6-bisphosphate <=> Glycerone phosphate + D-Glyceraldehyde 3-phosphate (R01069, EC 4.1.2.40). Catalysed by tagatose 1,6-diphosphate aldolase: CRN91_08455, CRN91_05365.
- D-Galactose => D-Galactono-1,4-lactone. D-Galactose + NAD+ <=> D-Galactono-1,4-lactone + NADH + H+ (R01094, EC 1.1.1.48). Catalysed by galactose dehydrogenase: CRN91_05305.
- D-Galactose => D-Galactono-1,4-lactone. D-Galactose + NADP+ <=> D-Galactono-1,4-lactone + NADPH + H+ (R01097, EC 1.1.1.120, 1.1.1.48). Catalysed by galactose dehydrogenase: CRN91_05305.
- alpha-D-Glucose <=> alpha-D-Glucose 6-phosphate. ATP + alpha-D-Glucose <=> ADP + alpha-D-Glucose 6-phosphate (R01786, EC 2.7.1.2). Catalysed by glucokinase: glk (CRN91_05435).
- Galactan => D-Galactose. Galactan + H2O <=> D-Galactose + Galactan (R01105, EC 3.2.1.23). Catalysed by beta-galactosidase: CRN91_05325.
- alpha-D-Galactosyl-(1->3)-1D-myo-inositol <=> D-Galactose + myo-Inositol. alpha-D-Galactosyl-(1->3)-1D-myo-inositol + H2O <=> myo-Inositol + D-Galactose (R01194, EC 3.2.1.22). Catalysed by alpha-galactosidase: CRN91_05295.
- Raffinose => Sucrose. Raffinose + H2O <=> D-Galactose + Sucrose (R01103, EC 3.2.1.22). Catalysed by alpha-galactosidase: CRN91_05295.
- Melibiose => D-Galactose + D-Glucose. Melibiose + H2O <=> D-Galactose + D-Glucose (R01101, EC 3.2.1.22). Catalysed by alpha-galactosidase: CRN91_05295.
- Stachyose => D-Galactose + Raffinose. Stachyose + H2O <=> Raffinose + D-Galactose (R03634, EC 3.2.1.22). Catalysed by alpha-galactosidase: CRN91_05295.
- D-Gal alpha 1->6D-Gal alpha 1->6D-Glucose => Melibiose + D-Galactose. D-Gal alpha 1->6D-Gal alpha 1->6D-Glucose + H2O <=> D-Galactose + Melibiose (R05549, EC 3.2.1.22). Catalysed by alpha-galactosidase: CRN91_05295.
- D-Glucose 1-phosphate <=> UDP-glucose. UTP + D-Glucose 1-phosphate <=> Diphosphate + UDP-glucose (R00289, EC 2.7.7.9). Catalysed by UTP--glucose-1-phosphate uridylyltransferase: galU (CRN91_03480).
- D-Glucose 1-phosphate <=> alpha-D-Glucose 6-phosphate (R00959, EC 5.4.2.2). Catalysed by phosphomannomutase / phosphoglucomutase: CRN91_06625.
- 3-beta-D-Galactosyl-sn-glycerol <=> Glycerol + D-Galactose. 3-beta-D-Galactosyl-sn-glycerol + H2O <=> D-Galactose + Glycerol (R01104, EC 3.2.1.22). Catalysed by alpha-galactosidase: CRN91_05295.
- Epimelibiose <=> D-Mannose + D-Galactose. Epimelibiose + H2O <=> D-Mannose + D-Galactose (R01329, EC 3.2.1.22). Catalysed by alpha-galactosidase: CRN91_05295.
- Melibiitol <=> D-Sorbitol + D-Galactose. Melibiitol + H2O <=> D-Sorbitol + D-Galactose (R02926, EC 3.2.1.22). Catalysed by alpha-galactosidase: CRN91_05295.

The pathway described above: Galactose metabolism - Candidatus Thioglobus sp. NP1
KEGG pathway thin00052
Class: Metabolism > Carbohydrate metabolism

## Modules complete in this genome
- Galactonate degradation, De Ley-Doudoroff pathway, galactonate => glycerate-3P (M00552)
